L-methionine biosynthesis via de novo pathway in Winogradskyella arenosi

Class: Amino-acid biosynthesis. Proteins placed by automatic annotation (unreviewed entries).

Sub-pathway: L-homocysteine from O-succinyl-L-homoserine
Step 1 of 1. Genes: metZ (DFQ08_101123, A0A368ZHT3)
  O-succinyl-L-homoserine + hydrogen sulfide = L-homocysteine + succinate [RHEA:27826]

Sub-pathway: L-homoserine from L-aspartate
Step 1 of 3: aspartate kinase (EC 2.7.2.4). Genes: DFQ08_101528 (A0A368ZIX5), DFQ08_101583 (A0A368ZLM4)
  L-aspartate + ATP = 4-phospho-L-aspartate + ADP [RHEA:23776]
Step 1 of 3: aspartate kinase (EC 2.7.2.4); homoserine dehydrogenase (EC 1.1.1.3). Genes: DFQ08_102744 (A0A368ZGU8)
  L-aspartate + ATP = 4-phospho-L-aspartate + ADP [RHEA:23776]
  L-homoserine + NAD(+) = L-aspartate 4-semialdehyde + NADH + H(+) [RHEA:15757]
  L-homoserine + NADP(+) = L-aspartate 4-semialdehyde + NADPH + H(+) [RHEA:15761]
Step 2 of 3: aspartate-semialdehyde dehydrogenase (EC 1.2.1.11). Genes: asd (DFQ08_101485, A0A368ZKL3)
  L-aspartate 4-semialdehyde + phosphate + NADP(+) = 4-phospho-L-aspartate + NADPH + H(+) [RHEA:24284]

Sub-pathway: L-methionine from L-homocysteine (MetH route)
Step 1 of 1: methionine synthase (EC 2.1.1.13). Genes: DFQ08_101126 (A0A368ZN28)
  (6S)-5-methyl-5,6,7,8-tetrahydrofolate + L-homocysteine = (6S)-5,6,7,8-tetrahydrofolate + L-methionine [RHEA:11172]
